ABC transporters in Eremothecium sinecaudum
Subsystem of ecModel_batch (Yeast-Species-GEMs, ec_Eremothecium_sinecaudum_GEM), a genome-scale metabolic model of Eremothecium sinecaudum. It holds 10 reactions and 2 genes.

- ATP [cytoplasm] + H2O [cytoplasm] + lauroyl-CoA [cytoplasm] → ADP [cytoplasm] + H+ [cytoplasm] + lauroyl-CoA [peroxisome] + phosphate [cytoplasm]. fatty acyl-CoA transport via ABC system (C12:0), encoded by PXA2 and PXA1.
- ATP [cytoplasm] + H2O [cytoplasm] + myristoyl-CoA [cytoplasm] → ADP [cytoplasm] + H+ [cytoplasm] + myristoyl-CoA [peroxisome] + phosphate [cytoplasm]. fatty acyl-CoA transport via ABC system (C14:0), encoded by PXA2 and PXA1.
- ATP [cytoplasm] + H2O [cytoplasm] + palmitoyl-CoA [cytoplasm] → ADP [cytoplasm] + H+ [cytoplasm] + palmitoyl-CoA [peroxisome] + phosphate [cytoplasm]. fatty acyl-CoA transport via ABC system (C16:0), encoded by PXA2 and PXA1.
- ATP [cytoplasm] + H2O [cytoplasm] + palmitoleoyl-CoA(4-) [cytoplasm] → ADP [cytoplasm] + H+ [cytoplasm] + phosphate [cytoplasm] + palmitoleoyl-CoA(4-) [peroxisome]. fatty acyl-CoA transport via ABC system (C16:1), encoded by PXA2 and PXA1.
- ATP [cytoplasm] + H2O [cytoplasm] + stearoyl-CoA [cytoplasm] → ADP [cytoplasm] + H+ [cytoplasm] + phosphate [cytoplasm] + stearoyl-CoA [peroxisome]. fatty acyl-CoA transport via ABC system (C18:0), encoded by PXA2 and PXA1.
- ATP [cytoplasm] + H2O [cytoplasm] + oleoyl-CoA [cytoplasm] → ADP [cytoplasm] + H+ [cytoplasm] + oleoyl-CoA [peroxisome] + phosphate [cytoplasm]. fatty acyl-CoA transport via ABC system (C18:1), encoded by PXA2 and PXA1.
- ATP [cytoplasm] + H2O [cytoplasm] + icosanoyl-CoA [cytoplasm] → ADP [cytoplasm] + H+ [cytoplasm] + phosphate [cytoplasm] + icosanoyl-CoA [peroxisome]. fatty acyl-CoA transport via ABC system (C20:0), encoded by PXA2 and PXA1.
- ATP [cytoplasm] + H2O [cytoplasm] + docosanoyl-CoA [cytoplasm] → ADP [cytoplasm] + H+ [cytoplasm] + phosphate [cytoplasm] + docosanoyl-CoA [peroxisome]. fatty acyl-CoA transport via ABC system (C22:0), encoded by PXA2 and PXA1.
- ATP [cytoplasm] + H2O [cytoplasm] + tetracosanoyl-CoA [cytoplasm] → ADP [cytoplasm] + H+ [cytoplasm] + phosphate [cytoplasm] + tetracosanoyl-CoA [peroxisome]. fatty acyl-CoA transport via ABC system (C24:0), encoded by PXA2 and PXA1.
- ATP [cytoplasm] + H2O [cytoplasm] + hexacosanoyl-CoA [cytoplasm] → ADP [cytoplasm] + H+ [cytoplasm] + hexacosanoyl-CoA [peroxisome] + phosphate [cytoplasm]. fatty acyl-CoA transport via ABC system (C26:0), encoded by PXA2 and PXA1.